Organism: Roseibium album. Proteins placed by automatic annotation (unreviewed entries).

Sub-pathway: L-cysteine from L-serine
Step 1 of 2: serine O-acetyltransferase (EC 2.3.1.30). Genes: cysE_2 (LA5096_00253, A0A0M6ZC39)
  L-serine + acetyl-CoA = O-acetyl-L-serine + CoA [RHEA:24560]

Pathway: L-cysteine biosynthesis (amino-acid biosynthesis) in Roseibium album.
